N(7)-methylguanine-tRNA biosynthesis in Lactobacillus hamsteri DSM 5661 = JCM 6256

Class: tRNA modification. Proteins placed by automatic annotation (unreviewed entries).

Member: tRNA (guanine(46)-N(7))-methyltransferase (EC 2.1.1.33). Genes: trmB (FC39_GL001511, A0A0R1Y774)
  guanosine(46) in tRNA + S-adenosyl-L-methionine = N(7)-methylguanosine(46) in tRNA + S-adenosyl-L-homocysteine [RHEA:42708]
